Organism: Secale cereale
Source: MapMan bin assignment (PLAZA 5.0)

Genes assigned to this bin (2):
- GWHGASIY002349
- GWHGASIY030728

MapMan bin: Nucleotide metabolism > purines > catabolism > xanthine dehydrogenase (XDH)
Identifier: 6.1.5.4
Parent bin: Nucleotide metabolism > purines > catabolism
